# Biotin metabolism - Chelatococcus daeguensis
KEGG pathway cdq00780
Organism: Chelatococcus daeguensis (Prokaryotes > Bacteria > Alphaproteobacteria > Chelatococcus)
Genes are placed on KEGG's reference pathway by orthology. The organism may not use every step.
Class: Metabolism > Metabolism of cofactors and vitamins

[Biotin biosynthesis, pimeloyl-ACP/CoA => biotin (module M00123, complete in this genome)]
1. Pimeloyl-[acyl-carrier protein] => 8-Amino-7-oxononanoate. Pimeloyl-[acyl-carrier protein] + L-Alanine <=> 8-Amino-7-oxononanoate + Acyl-carrier protein + CO2 (R10124, EC 2.3.1.47). Catalysed by 8-amino-7-oxononanoate synthase: BOQ54_07805.
2. New starting compound: Pimeloyl-CoA => 8-Amino-7-oxononanoate. Pimeloyl-CoA + L-Alanine <=> 8-Amino-7-oxononanoate + CoA + CO2 (R03210, EC 2.3.1.47). Catalysed by 8-amino-7-oxononanoate synthase: BOQ54_07805.
3. 8-Amino-7-oxononanoate => 7,8-Diaminononanoate. S-Adenosyl-L-methionine + 8-Amino-7-oxononanoate <=> S-Adenosyl-4-methylthio-2-oxobutanoate + 7,8-Diaminononanoate (R03231, EC 2.6.1.62). Catalysed by adenosylmethionine---8-amino-7-oxononanoate aminotransferase: BOQ54_07815.
4. 7,8-Diaminononanoate => Dethiobiotin. ATP + 7,8-Diaminononanoate + CO2 <=> ADP + Orthophosphate + Dethiobiotin (R03182, EC 6.3.3.3). Catalysed by dethiobiotin synthetase: BOQ54_07810.
5. Dethiobiotin => Biotin. Dethiobiotin + Sulfur donor + 2 S-Adenosyl-L-methionine + 2 e- + 2 H+ <=> Biotin + 2 L-Methionine + 2 5'-Deoxyadenosine (R01078, EC 2.8.1.6). Catalysed by biotin synthase: BOQ54_07800.

[Pimeloyl-ACP biosynthesis, BioC-BioH pathway, malonyl-ACP => pimeloyl-ACP (module M00572, partly present)]
1. Malonyl-[acyl-carrier protein] => Malonyl-[acp] methyl ester. Reaction R09543. No gene is listed for this step.
2. Malonyl-[acp] methyl ester => 3-Ketoglutaryl-[acp] methyl ester. Malonyl-[acp] methyl ester + Malonyl-[acyl-carrier protein] <=> 3-Ketoglutaryl-[acp] methyl ester + CO2 + Acyl-carrier protein (R10115, EC 2.3.1.179, 2.3.1.41). Catalysed by 3-oxoacyl-[acyl-carrier-protein] synthase I: BOQ54_00200; 3-oxoacyl-[acyl-carrier-protein] synthase II: BOQ54_07590, BOQ54_02270, BOQ54_02275.
3. 3-Ketoglutaryl-[acp] methyl ester => 3-Hydroxyglutaryl-[acp] methyl ester. 3-Ketoglutaryl-[acp] methyl ester + NADPH + H+ <=> 3-Hydroxyglutaryl-[acp] methyl ester + NADP+ (R10116, EC 1.1.1.100). Catalysed by 3-oxoacyl-[acyl-carrier protein] reductase: BOQ54_03570, BOQ54_07580, BOQ54_12365, fabG (BOQ54_13355), BOQ54_15475, BOQ54_15480, BOQ54_00380, BOQ54_02265, BOQ54_07845.
4. 3-Hydroxyglutaryl-[acp] methyl ester => Enoylglutaryl-[acp] methyl ester. 3-Hydroxyglutaryl-[acp] methyl ester <=> Enoylglutaryl-[acp] methyl ester + H2O (R10117, EC 4.2.1.59). Catalysed by 3-hydroxyacyl-[acyl-carrier-protein] dehydratase: BOQ54_09250, BOQ54_02280.
5. Enoylglutaryl-[acp] methyl ester => Glutaryl-[acp] methyl ester. Enoylglutaryl-[acp] methyl ester + NADPH + H+ <=> Glutaryl-[acp] methyl ester + NADP+ (R10118, EC 1.3.1.10). Catalysed by enoyl-[acyl-carrier protein] reductase I: BOQ54_06175, BOQ54_00205.
6. Glutaryl-[acp] methyl ester => 3-Ketopimeloyl-[acp] methyl ester. Glutaryl-[acp] methyl ester + Malonyl-[acyl-carrier protein] <=> 3-Ketopimeloyl-[acp] methyl ester + CO2 + Acyl-carrier protein (R10119, EC 2.3.1.179, 2.3.1.41). Catalysed by 3-oxoacyl-[acyl-carrier-protein] synthase I: BOQ54_00200; 3-oxoacyl-[acyl-carrier-protein] synthase II: BOQ54_07590, BOQ54_02270, BOQ54_02275.
7. 3-Ketopimeloyl-[acp] methyl ester => 3-Hydroxypimeloyl-[acp] methyl ester. 3-Ketopimeloyl-[acp] methyl ester + NADPH + H+ <=> 3-Hydroxypimeloyl-[acp] methyl ester + NADP+ (R10120, EC 1.1.1.100). Catalysed by 3-oxoacyl-[acyl-carrier protein] reductase: BOQ54_03570, BOQ54_07580, BOQ54_12365, fabG, BOQ54_15475, BOQ54_15480, BOQ54_00380, BOQ54_02265, BOQ54_07845.
8. 3-Hydroxypimeloyl-[acp] methyl ester => Enoylpimeloyl-[acp] methyl ester. 3-Hydroxypimeloyl-[acp] methyl ester <=> Enoylpimeloyl-[acp] methyl ester + H2O (R10121, EC 4.2.1.59). Catalysed by 3-hydroxyacyl-[acyl-carrier-protein] dehydratase: BOQ54_09250, BOQ54_02280.
9. Enoylpimeloyl-[acp] methyl ester => Pimeloyl-[acyl-carrier protein] methyl ester. Enoylpimeloyl-[acp] methyl ester + NADPH + H+ <=> Pimeloyl-[acyl-carrier protein] methyl ester + NADP+ (R10122, EC 1.3.1.10). Catalysed by enoyl-[acyl-carrier protein] reductase I: BOQ54_06175, BOQ54_00205.
10. Pimeloyl-[acyl-carrier protein] methyl ester => Pimeloyl-[acyl-carrier protein]. Reaction R09725. No gene is listed for this step.

[Further reactions]
- 8-Amino-7-(carboxyamino)nonanoate => Dethiobiotin. 8-Amino-7-(carboxyamino)nonanoate + ATP <=> Dethiobiotin + ADP + Orthophosphate (R12934, EC 6.3.3.3). Catalysed by dethiobiotin synthetase: BOQ54_07810.
- Biotin => Biotinyl-5'-AMP. ATP + Biotin <=> Diphosphate + Biotinyl-5'-AMP (R01074, EC 6.3.4.15). Catalysed by BirA family transcriptional regulator, biotin operon repressor / biotin---[acetyl-CoA-carboxylase] ligase: BOQ54_09125.
- Biotinyl-5'-AMP => Holo-[carboxylase]. Biotinyl-5'-AMP + Apo-[carboxylase] <=> AMP + Holo-[carboxylase] (R05145, EC 6.3.4.15). Catalysed by BirA family transcriptional regulator, biotin operon repressor / biotin---[acetyl-CoA-carboxylase] ligase: BOQ54_09125.

[Modules complete in this genome]
- Biotin biosynthesis, pimeloyl-ACP/CoA => biotin (M00123)
